Glutathione metabolism in Rhodanobacter fulvus Jip2

Class: Sulfur metabolism. Proteins placed by automatic annotation (unreviewed entries).

Member: gamma-glutamyltransferase (EC 2.3.2.2); glutathione gamma-glutamate hydrolase (EC 3.4.19.13). Genes: UU9_02334 (I4VYF8)
  an N-terminal (5-L-glutamyl)-[peptide] + an alpha-amino acid = 5-L-glutamyl amino acid + an N-terminal L-alpha-aminoacyl-[peptide] [RHEA:23904]
  glutathione + H2O = L-cysteinylglycine + L-glutamate [RHEA:28807]
  an S-substituted glutathione + H2O = an S-substituted L-cysteinylglycine + L-glutamate [RHEA:59468]
